A KEGG organism pathway
Organism: Pantoea rwandensis (Prokaryotes > Bacteria > Enterobacteria > Pantoea)
Derived from the reference map by orthology, which does not show that the pathway is active here.

Genes:
* LH22_10880: glyceraldehyde-3-phosphate dehydrogenase [K00134; EC 1.2.1.12]
* LH22_11610: glyceraldehyde-3-phosphate dehydrogenase [K00134; EC 1.2.1.12]

Name of this pathway: Pathogenic Escherichia coli infection - Pantoea rwandensis
KEGG pathway kln05130
Class: Human Diseases > Infectious disease: bacterial
